Pathway: mTOR signaling pathway - Haliotis cracherodii (black abalone)
KEGG pathway hcra04150
Organism: Haliotis cracherodii (black abalone) (Eukaryotes > Animals > other Protostomes > Mollusks)
Derived from the reference map by orthology, which does not show that the pathway is active here.
Only part of this genome's gene assignments is listed here.
Class: Environmental Information Processing > Signal transduction

[Interactions and regulation (reference wiring, genes placed by orthology)]
* 139464976 [MIOS] group (139464976 [MIOS], 139454137 [SEH1], 139464235 [WDR24], 139454226 [WDR59], 139444964 [SEC13]) inhibits 139477366 [DEPDC5]/139445528 [NPRL2]/139469738 [NPRL3].
* 139477366 [DEPDC5]/139445528 [NPRL2]/139469738 [NPRL3] inhibits 139447216 [RRAGA_B].
* 139447216 [RRAGA_B] binds 139475064 [RRAGC_D].
* AMP activates 139478534 [PRKAA].
* 139478534 [PRKAA] activates the complex of 139468165 [TSC2] + 139467159 [TBC1D7] by phosphorylation.
* 139478534 [PRKAA] inhibits 139470758 [MTOR] by phosphorylation.
* The complex of 139468165 [TSC2] + 139467159 [TBC1D7] inhibits 139463503 [RHEB].
* 139463503 [RHEB] activates 139470758 [MTOR].
* 139470758 [MTOR] binds 139469248 [MLST8], 139469138 [TELO2], 139467859 [RAPTOR] and 139471404 [TTI1].
* 139470758 [MTOR] activates 139456386 [CLIP1] and 139456106 [RPS6KB] by phosphorylation.
* 139470758 [MTOR] inhibits 139456323 [ULK2] and 139469513 [EIF4EBP1] by phosphorylation.
* 139469138 [TELO2] binds 139471404 [TTI1].
* 139456106 [RPS6KB] activates 139465746 [EIF4B] and 139478793 [RP-S6e] by phosphorylation.
* The complex of 139478538 [STK11] + 139463513 [STRADA] + 139447707 [CAB39] activates 139478534 [PRKAA] by phosphorylation.
* 139478442 [SLC38A9] activates 139449810 [LAMTOR1] group (139449810 [LAMTOR1], 139469659 [LAMTOR2], 139469053 [LAMTOR3], 139447438 [LAMTOR4]).
* 139449810 [LAMTOR1] group activates the complex of 139447216 [RRAGA_B] + 139475064 [RRAGC_D].
* The complex of 139447216 [RRAGA_B] + 139475064 [RRAGC_D] activates 139470758 [MTOR].
* 139458298 [ATPeV1A] group (139458298 [ATPeV1A], 139453305 [ATPeV1B], 139462157 [ATPeV1C], 139442591 [ATPeV1D], 139474309 [ATPeV1E], 139465294 [ATPeV1F], 139473020 [ATPeV1G], 139465826 [ATPeV1H]) activates 139449810 [LAMTOR1] group.
* 139469042 [FLCN] activates the complex of 139447216 [RRAGA_B] + 139475064 [RRAGC_D].
* 139480135 [SKP2] inhibits 139447216 [RRAGA_B] by ubiquitination.
* 139463347 [WNT1] group (139463347 [WNT1], 139445054 [WNT2], 139470724 [WNT4], 139445685 [WNT5], 139463740 [WNT6], 139445658 [WNT7], 139463346 [WNT9], 139463739 [WNT10], 139447409 [WNT11], 139446675 [WNT16]) activates the complex of 139463820 [FZD1_7] group (139463820 [FZD1_7], 139474638 [FZD4], 139465684 [FZD5_8], 139474392 [FZD9_10]) + 139462394 [LRP5_6].
* 139463820 [FZD1_7] group binds 139462394 [LRP5_6].
* 139458154 [GSK3B] activates the complex of 139468165 [TSC2] + 139467159 [TBC1D7] by phosphorylation.
* 139479995 [DEPTOR] inhibits 139470758 [MTOR].
* 139468418 [PTEN] inhibits Phosphatidylinositol-3,4,5-trisphosphate by phosphorylation.
* Phosphatidylinositol-3,4,5-trisphosphate activates 139467942 [PDPK1].
* 139467942 [PDPK1] activates 139443505 [AKT] by phosphorylation.
* 139443505 [AKT] activates 139469415 [IKBKA].
* 139443505 [AKT] inhibits the complex of 139468165 [TSC2] + 139467159 [TBC1D7] by phosphorylation.
* 139469415 [IKBKA] activates 139470758 [MTOR] by phosphorylation.
* 139470758 [MTOR] binds 139478488 [RICTOR].
* 139470758 [MTOR] activates 139444749 [RHOA]/139444868 [RHOA] and 139469812 [PRKCA] by phosphorylation.
* 139478488 [RICTOR] binds 139459726 [MAPKAP1] and 139473784 [PRR5].
* 139473575 [IGF1] activates 139471689 [INSR].
* 139471689 [INSR] activates 139468054 [GRB2].
* 139468054 [GRB2] activates 139444150 [SOS].
* 139444150 [SOS] activates 139462396 [KRAS].
* 139462396 [KRAS] activates 139445395 [BRAF].
* 139445395 [BRAF] activates 139479979 [MAP2K1] by phosphorylation.
* 139479979 [MAP2K1] activates 139456540 [ERK] by phosphorylation.
* 139456540 [ERK] activates 139476060 [RPS6KA] by phosphorylation.
* 139456540 [ERK] inhibits the complex of 139468165 [TSC2] + 139467159 [TBC1D7] by phosphorylation.
* 139476060 [RPS6KA] inhibits the complex of 139468165 [TSC2] + 139467159 [TBC1D7] by phosphorylation.
* 139471324 [PIK3CA_B_D]/139478242 [PIK3R1_2_3] activates Phosphatidylinositol-3,4,5-trisphosphate.
* 139471324 [PIK3CA_B_D]/139478242 [PIK3R1_2_3] activates 139470758 [MTOR] by phosphorylation.

[Genes]
* 139445054: wingless-type MMTV integration site family, member 2 [K00182]
* 139470724: protein Wnt-4-like [K00408]
* 139445685: wingless-type MMTV integration site family, member 5 [K00444]
* 139463740: wingless-type MMTV integration site family, member 6 [K00445]
* 139445658: wingless-type MMTV integration site family, member 7 [K00572]
* 139471324: phosphatidylinositol 4,5-bisphosphate 3-kinase catalytic subunit alpha isoform-like [K00922; EC 2.7.1.153]
* 139463346: wingless-type MMTV integration site family, member 9 [K01064]
* 139468418: phosphatidylinositol-3,4,5-trisphosphate 3-phosphatase and dual-specificity protein phosphatase PTEN [K01110; EC 3.1.3.16, 3.1.3.48, 3.1.3.67]
* 139463739: wingless-type MMTV integration site family, member 10 [K01357]
* 139447409: wingless-type MMTV integration site family, member 11 [K01384]
* 139446675: wingless-type MMTV integration site family, member 16 [K01558]
* 139465826: V-type H+-transporting ATPase subunit H [K02144]
* 139458298: V-type H+-transporting ATPase subunit A [K02145; EC 7.1.2.2]
* 139453305: V-type H+-transporting ATPase subunit B [K02147]
* 139462157: V-type H+-transporting ATPase subunit C [K02148]
* 139442591: V-type H+-transporting ATPase subunit D [K02149]
* 139474309: V-type H+-transporting ATPase subunit E [K02150]
* 139465294: V-type H+-transporting ATPase subunit F [K02151]
* 139473020: V-type H+-transporting ATPase subunit G [K02152]
* 139474638: frizzled 4 [K02354]
* 139465684: frizzled 5/8 [K02375]
* 139463820: frizzled 1/7 [K02432]
* 139478242: phosphatidylinositol 3-kinase regulatory subunit alpha-like isoform X1 [K02649]
* 139469812: classical protein kinase C alpha type [K02677; EC 2.7.11.13]
* 139474392: frizzled 9/10 [K02842]
* 139478793: small subunit ribosomal protein S6e [K02991]
* 139462394: low density lipoprotein receptor-related protein 5/6 [K03068]
* 139458154: glycogen synthase kinase 3 beta [K03083; EC 2.7.11.26]
* 139444150: son of sevenless [K03099]
* 139463347: wingless-type MMTV integration site family, member 1 [K03209]
* 139465746: translation initiation factor 4B [K03258]
* 139480135: F-box and leucine-rich repeat protein 1 (S-phase kinase-associated protein 2) [K03875]
* 139468054: sex muscle abnormal protein 5-like [K04364]
* 139445395: B-Raf proto-oncogene serine/threonine-protein kinase [K04365; EC 2.7.11.1]
* 139479979: mitogen-activated protein kinase kinase 1 [K04368; EC 2.7.12.2]
* 139469053: ragulator complex protein LAMTOR3 [K04370]
* 139456540: mitogen-activated protein kinase 1/3 [K04371; EC 2.7.11.24]
* 139476060: ribosomal protein S6 kinase alpha-1/2/3/6 [K04373; EC 2.7.11.1]
* 139443505: RAC serine/threonine-protein kinase [K04456; EC 2.7.11.1]
* 139469415: inhibitor of nuclear factor kappa-B kinase subunit alpha [K04467; EC 2.7.11.10]
* 139444749: transforming protein RhoA-like [K04513]
* 139444868: transforming protein RhoA-like [K04513]
* 139471689: insulin receptor [K04527; EC 2.7.10.1]
* 139456106: ribosomal protein S6 kinase beta [K04688; EC 2.7.11.1]
* 139473575: insulin-like growth factor 1 [K05459]
* 139467942: 3-phosphoinositide dependent protein kinase-1 [K06276; EC 2.7.11.1]
* 139478534: 5'-AMP-activated protein kinase, catalytic alpha subunit [K07198; EC 2.7.11.31]
* 139470758: serine/threonine-protein kinase mTOR [K07203; EC 2.7.11.1]
* 139467859: regulatory associated protein of mTOR [K07204]
* 139469513: eukaryotic translation initiation factor 4E binding protein 1 [K07205]
* 139468165: tuberous sclerosis 2 [K07207]
* 139463503: Ras homolog enriched in brain [K07208]
* 139478538: serine/threonine-protein kinase 11 [K07298; EC 2.7.11.1]
* 139462396: GTPase KRas [K07827]
* 139469248: target of rapamycin complex subunit LST8 [K08266]
* 139478488: rapamycin-insensitive companion of mTOR [K08267]
* 139456323: serine/threonine-protein kinase ULK2 [K08269; EC 2.7.11.1]
* 139463513: STE20-related kinase adapter protein alpha [K08271]
* 139447707: calcium binding protein 39 [K08272]
* 139469042: folliculin [K09594]
* 139456386: CAP-Gly domain-containing linker protein 1 [K10421]
* 139469138: telomere length regulation protein [K11137]
* 139478507: Y+L amino acid transporter 2-like [K13780]
* 139444964: protein transport protein SEC13 [K14004]
* 139454137: nucleoporin SEH1 [K14299]
* 139478442: solute carrier family 38 (sodium-coupled neutral amino acid transporter), member 9 [K14995]
* 139447216: Ras-related GTP-binding protein A/B [K16185]
* 139475064: Ras-related GTP-binding protein C/D [K16186]
* 139467159: TBC1 domain family member 7 [K20396]
* 139449810: ragulator complex protein LAMTOR1 [K20397]
* 139469659: ragulator complex protein LAMTOR2 [K20398]
* 139447438: ragulator complex protein LAMTOR4 [K20399]
* 139479995: DEP domain-containing mTOR-interacting protein [K20402]
* 139471404: TELO2-interacting protein 1 [K20403]
* 139477366: SEA/GATOR complex protein SEA1/DEPDC5 [K20404]
* 139445528: nitrogen permease regulator 2 [K20405]
* 139469738: nitrogen permease regulator 3 [K20406]
* 139464976: SEA/GATOR complex protein SEA4/MIOS [K20407]
* 139464235: SEA/GATOR complex protein SEA2/WDR24 [K20408]
* 139454226: SEA/GATOR complex protein SEA3/WDR59 [K20409]
* 139459726: target of rapamycin complex 2 subunit MAPKAP1/AVO1 [K20410]
* 139473784: proline-rich protein 5 [K20411]
